# External stimuli response > virus > tobamovirus multiplication > small GTPase (ARL8)

Organism: Zostera marina
Source: MapMan bin assignment (PLAZA 5.0)

Genes assigned to this bin (3):
- Zosma01g09870
- Zosma06g10880
- Zosma05g24520

Identifier: 26.11.2.4
Parent bin: External stimuli response > virus > tobamovirus multiplication
